Histidine metabolism - Clostridium pasteurianum DSM 525 = ATCC 6013
KEGG pathway cpat00340
Organism: Clostridium pasteurianum DSM 525 = ATCC 6013 (Prokaryotes > Bacteria > Clostridia > Clostridium)
Projected from a reference pathway through KEGG orthologs, so not all of it need apply to this organism.
Class: Metabolism > Amino acid metabolism

Histidine biosynthesis, PRPP => histidine (module M00026, complete in this genome):
(1) 5-Phospho-alpha-D-ribose 1-diphosphate <=> 1-(5-Phospho-D-ribosyl)-ATP. 1-(5-Phospho-D-ribosyl)-ATP + Diphosphate <=> ATP + 5-Phospho-alpha-D-ribose 1-diphosphate (R01071, EC 2.4.2.17). Catalysed by ATP phosphoribosyltransferase: hisG (CLPA_c32690); ATP phosphoribosyltransferase regulatory subunit: hisZ (CLPA_c32700).
(2) 1-(5-Phospho-D-ribosyl)-ATP => Phosphoribosyl-AMP. 1-(5-Phospho-D-ribosyl)-ATP + H2O <=> Phosphoribosyl-AMP + Diphosphate (R04035, EC 3.6.1.31). Catalysed by phosphoribosyl-ATP pyrophosphohydrolase: hisE (CLPA_c32610).
(3) Phosphoribosyl-AMP => 5-(5-Phospho-D-ribosylaminoformimino)-1-(5-phosphoribosyl)-imidazole-4-carboxamide. Phosphoribosyl-AMP + H2O <=> 5-(5-Phospho-D-ribosylaminoformimino)-1-(5-phosphoribosyl)-imidazole-4-carboxamide (R04037, EC 3.5.4.19). Catalysed by phosphoribosyl-AMP cyclohydrolase: hisI (CLPA_c32620).
(4) 5-(5-Phospho-D-ribosylaminoformimino)-1-(5-phosphoribosyl)-imidazole-4-carboxamide <=> N-(5'-Phospho-D-1'-ribulosylformimino)-5-amino-1-(5''-phospho-D-ribosyl)-4-imidazolecarboxamide (R04640, EC 5.3.1.16). Catalysed by phosphoribosylformimino-5-aminoimidazole carboxamide ribotide isomerase: hisA (CLPA_c32650).
(5) N-(5'-Phospho-D-1'-ribulosylformimino)-5-amino-1-(5''-phospho-D-ribosyl)-4-imidazolecarboxamide => D-erythro-1-(Imidazol-4-yl)glycerol 3-phosphate. N-(5'-Phospho-D-1'-ribulosylformimino)-5-amino-1-(5''-phospho-D-ribosyl)-4-imidazolecarboxamide + L-Glutamine <=> D-erythro-1-(Imidazol-4-yl)glycerol 3-phosphate + 1-(5'-Phosphoribosyl)-5-amino-4-imidazolecarboxamide + L-Glutamate (R04558, EC 4.3.2.10). Catalysed by imidazole glycerol-phosphate synthase subunit HisF: hisF (CLPA_c32630); imidazole glycerol-phosphate synthase subunit HisH: hisH (CLPA_c32660).
(6) D-erythro-1-(Imidazol-4-yl)glycerol 3-phosphate => 3-(Imidazol-4-yl)-2-oxopropyl phosphate. D-erythro-1-(Imidazol-4-yl)glycerol 3-phosphate <=> 3-(Imidazol-4-yl)-2-oxopropyl phosphate + H2O (R03457, EC 4.2.1.19). Catalysed by imidazoleglycerol-phosphate dehydratase: hisB (CLPA_c32670).
(7) 3-(Imidazol-4-yl)-2-oxopropyl phosphate <=> L-Histidinol phosphate. L-Histidinol phosphate + 2-Oxoglutarate <=> 3-(Imidazol-4-yl)-2-oxopropyl phosphate + L-Glutamate (R03243, EC 2.6.1.9). Catalysed by histidinol-phosphate aminotransferase: hisC1 (CLPA_c32640), hisC2 (CLPA_c33620).
(8) L-Histidinol phosphate => L-Histidinol. L-Histidinol phosphate + H2O <=> L-Histidinol + Orthophosphate (R03013, EC 3.1.3.15). Catalysed by histidinol-phosphatase (PHP family): hisK (CLPA_c32710).
(9) L-Histidinol => L-Histidinal. L-Histidinol + NAD+ <=> L-Histidinal + NADH + H+ (R03012, EC 1.1.1.23). Catalysed by histidinol dehydrogenase: hisD (CLPA_c32680).
(10) L-Histidinal => L-Histidine. L-Histidinal + H2O + NAD+ <=> L-Histidine + NADH + H+ (R01163, EC 1.1.1.23). Catalysed by histidinol dehydrogenase: hisD.

Further reactions:
* Imidazole-4-acetaldehyde => Imidazole-4-acetate. Imidazole-4-acetaldehyde + NAD+ + H2O <=> Imidazole-4-acetate + NADH + H+ (R04065, EC 1.2.1.3). Catalysed by aldehyde dehydrogenase (NAD+): aldA (CLPA_c23760).

Modules complete in this genome:
* Histidine biosynthesis, PRPP => histidine (M00026)
